A KEGG organism pathway
Organism: Anaerocolumna cellulosilytica (Prokaryotes > Bacteria > Clostridia > Anaerocolumna)
The steps and any description are KEGG's general ones. This genome's genes are matched to them by orthology.

## Reactions
* L-Selenocysteine => L-Alanine + Hydrogen selenide. L-Selenocysteine + Reduced acceptor <=> Hydrogen selenide + L-Alanine + Acceptor (R03599, EC 4.4.1.16). Catalysed by cysteine desulfurase / selenocysteine lyase: acsn021_23270.
* Hydrogen selenide => Selenophosphoric acid. ATP + Hydrogen selenide + H2O <=> AMP + Selenophosphoric acid + Orthophosphate (R03595, EC 2.7.9.3). Catalysed by selenide, water dikinase: selD (acsn021_14120).
* Selenate => Adenylyl selenate. ATP + Selenate <=> Diphosphate + Adenylyl selenate (R04929, EC 2.7.7.4). Catalysed by sulfate adenylyltransferase subunit 1: acsn021_29480; sulfate adenylyltransferase subunit 2: cysD (acsn021_29490).
* L-Selenocysteine => L-Selenocystathionine. O-Phosphorylhomoserine + L-Selenocysteine <=> L-Selenocystathionine + Orthophosphate (R04944, EC 2.5.1.48). Catalysed by cystathionine gamma-synthase: acsn021_33620.
* L-Selenocystathionine => Selenohomocysteine. L-Selenocystathionine + H2O <=> Selenohomocysteine + Ammonia + Pyruvate (R04941, EC 4.4.1.13). Catalysed by cysteine-S-conjugate beta-lyase: metC (acsn021_34490); cysteine-S-conjugate beta-lyase: acsn021_33630.
* Selenohomocysteine => L-Selenomethionine. Selenohomocysteine + 5-Methyltetrahydropteroyltri-L-glutamate <=> L-Selenomethionine + Tetrahydropteroyltri-L-glutamate (R09365, EC 2.1.1.13). Catalysed by 5-methyltetrahydrofolate--homocysteine methyltransferase: acsn021_12790; methionine synthase / methylenetetrahydrofolate reductase (NADH): acsn021_12760.
* L-Selenomethionine => Selenomethionyl-tRNA(Met). ATP + L-Selenomethionine + tRNA(Met) <=> AMP + Diphosphate + Selenomethionyl-tRNA(Met) (R04773, EC 6.1.1.10). Catalysed by methionyl-tRNA synthetase: metG (acsn021_44650), metG1 (acsn021_03300).
* L-Selenocysteine => L-Selenocystathionine. O-Succinyl-L-homoserine + L-Selenocysteine <=> L-Selenocystathionine + Succinate (R04946, EC 2.5.1.48). Catalysed by cystathionine gamma-synthase: acsn021_33620.
* Selenite => Hydrogen selenide. Hydrogen selenide + 3 NADP+ + 3 H2O <=> Selenite + 3 NADPH + 5 H+ (R03596, EC 1.8.1.9). Catalysed by thioredoxin reductase (NADPH): acsn021_42030.
* Methylselenic acid => Methaneselenol. 2 NADPH + 2 H+ + Methylselenic acid <=> 2 NADP+ + 2 H2O + Methaneselenol (R09372, EC 1.8.1.9). Catalysed by thioredoxin reductase (NADPH): acsn021_42030.

The pathway described above: Selenocompound metabolism - Anaerocolumna cellulosilytica
KEGG pathway acel00450
Class: Metabolism > Metabolism of other amino acids
